MapMan bin: Cytoskeleton > microfilament network > actin-membrane compartment interaction > NET-type actin-membrane nexus protein families > NET3-type actin-binding protein
Species: Arabidopsis thaliana
Database: MapMan bin assignment (Mercator4 X4, Ensembl Plants 39)
Identifier: 20.2.5.1.3
Parent bin: Cytoskeleton > microfilament network > actin-membrane compartment interaction > NET-type actin-membrane nexus protein families

Genes assigned to this bin (2):
- NET3C (Kinase interacting (KIP1-like) family protein)
- NET3A (Kinase interacting (KIP1-like) family protein)
